Organism: Paraprevotella xylaniphila YIT 11841
Category: Metabolite Pathway / Metabolic
Propagated by homology from SMP0002110

Proteins:
Pyruvate dehydrogenase

Genes in the diagram:
pfkA, HMPREF9442_01615, HMPREF9442_03404

Compounds and other labels in the diagram:
Adenosine diphosphate; Adenosine triphosphate; D-Erythrose 4-phosphate; D-Sedoheptulose 7-phosphate; Glycerone phosphate; Hydrogen Ion; Phosphate; Sedoheptulose 1,7-bisphosphate

Summary:
Sedoheptulose bisphospate bypass pathway demonstrates a series of reaction that form D-Erythrose 4-phosphate for pentose phosphate pathway and glycerone phosphate for glycolysis and pyruvate dehydrogenase pathway. D-Sedoheptulose 7-phosphate is obtained from pentose phosphate pathway, which later converted to sedoheptulose 1,7-bisphosphate via 6-phosphofructokinase-1. Fructose-bisphosphate aldolase class 2 catalyzes sedoheptulose 1,7-bisphosphate to form D-Erythrose 4-phosphate and pyruvate dehydrogenase.

Pathway: Sedoheptulose Bisphosphate Bypass (SMP0487285)